Organism: Allium sativum
Source: MapMan bin assignment (PLAZA 5.0)

Phosphocholine phosphatase (16):
Asa4G04883, Asa4G06384, Asa5G01053, Asa5G01054, Asa5G01059, Asa5G01262, Asa5G01263, Asa5G01264, Asa5G01265, Asa6G05418, Asa6G06087, Asa6G06088, Asa6G06089, Asa6G06095, Asa7G03857, Asa8G05880

Kinase (4):
Asa8G03650, Asa6G06721, Asa5G01884, Asa7G01463

MapMan bin: Lipid metabolism > glycerolipid biosynthesis > phosphatidylcholine > choline homeostasis
Identifier: 5.2.5.5
Parent bin: Lipid metabolism > glycerolipid biosynthesis > phosphatidylcholine
Child terms with annotated genes: Lipid metabolism > glycerolipid biosynthesis > phosphatidylcholine > choline homeostasis > phosphocholine phosphatase (16); Lipid metabolism > glycerolipid biosynthesis > phosphatidylcholine > choline homeostasis > choline kinase (4)
